Carbohydrate metabolism > starch metabolism > biosynthesis > ISA1-ISA2 isoamylase-type starch debranching complex
Sorghum bicolor, MapMan bin assignment (PLAZA 5.0)

Identifier: 3.2.2.6
Parent bin: Carbohydrate metabolism > starch metabolism > biosynthesis
Child terms with annotated genes: Carbohydrate metabolism > starch metabolism > biosynthesis > ISA1-ISA2 isoamylase-type starch debranching complex > component ISA1 (1); Carbohydrate metabolism > starch metabolism > biosynthesis > ISA1-ISA2 isoamylase-type starch debranching complex > component ISA2 (1)

Carbohydrate metabolism > starch metabolism > biosynthesis > ISA1-ISA2 isoamylase-type starch debranching complex > component ISA1 (1):
LOC8081346

Carbohydrate metabolism > starch metabolism > biosynthesis > ISA1-ISA2 isoamylase-type starch debranching complex > component ISA2 (1):
LOC8076863
